Valine, leucine and isoleucine biosynthesis - Candidatus Uzinura diaspidicola
KEGG pathway udi00290
Organism: Candidatus Uzinura diaspidicola (Prokaryotes > Bacteria > Bacteroidota > Uzinura)
Genes are placed on KEGG's reference pathway by orthology. The organism may not use every step.
Class: Metabolism > Amino acid metabolism

[Leucine biosynthesis, 2-oxoisovalerate => 2-oxoisocaproate (module M00432, complete in this genome)]
(1) 3-Methyl-2-oxobutanoic acid + Acetyl-CoA => alpha-Isopropylmalate. alpha-Isopropylmalate + CoA <=> Acetyl-CoA + 3-Methyl-2-oxobutanoic acid + H2O (R01213, EC 2.3.3.13). Catalysed by 2-isopropylmalate synthase: leuA (ASNER_095).
(2) alpha-Isopropylmalate <=> (2R,3S)-3-Isopropylmalate. alpha-Isopropylmalate <=> 2-Isopropylmaleate + H2O (R03968, EC 4.2.1.33). Catalysed by 3-isopropylmalate/(R)-2-methylmalate dehydratase large subunit: leuC (ASNER_096); 3-isopropylmalate/(R)-2-methylmalate dehydratase small subunit: leuD (ASNER_097). Then: (2R,3S)-3-Isopropylmalate <=> 2-Isopropylmaleate + H2O (R04001, EC 4.2.1.33). Catalysed by 3-isopropylmalate/(R)-2-methylmalate dehydratase large subunit: leuC; 3-isopropylmalate/(R)-2-methylmalate dehydratase small subunit: leuD.
(3) (2R,3S)-3-Isopropylmalate => 4-Methyl-2-oxopentanoate. (2R,3S)-3-Isopropylmalate + NAD+ <=> (2S)-2-Isopropyl-3-oxosuccinate + NADH + H+ (R04426, EC 1.1.1.85). Catalysed by 3-isopropylmalate dehydrogenase: leuB (ASNER_098). Then: 4-Methyl-2-oxopentanoate + CO2 <=> (2S)-2-Isopropyl-3-oxosuccinate (R01652). Non-enzymatic.

[Valine/isoleucine biosynthesis, pyruvate => valine / 2-oxobutanoate => isoleucine (module M00019, partly present)]
(1) Pyruvate => (S)-2-Acetolactate. (S)-2-Acetolactate + CO2 <=> 2 Pyruvate (R00226, EC 2.2.1.6). Catalysed by acetolactate synthase I/II/III large subunit: ilvB (ASNER_240).
(2) (S)-2-Acetolactate <=> 3-Hydroxy-3-methyl-2-oxobutanoic acid (R05071, EC 1.1.1.86). Catalysed by ketol-acid reductoisomerase: ilvC (ASNER_241).
(3) 3-Hydroxy-3-methyl-2-oxobutanoic acid <=> (R)-2,3-Dihydroxy-3-methylbutanoate. (R)-2,3-Dihydroxy-3-methylbutanoate + NADP+ <=> 3-Hydroxy-3-methyl-2-oxobutanoic acid + NADPH + H+ (R04440, EC 1.1.1.86). Catalysed by ketol-acid reductoisomerase: ilvC.
  Alternative to steps 2-3: (S)-2-Acetolactate => (R)-2,3-Dihydroxy-3-methylbutanoate. (R)-2,3-Dihydroxy-3-methylbutanoate + NADP+ <=> (S)-2-Acetolactate + NADPH + H+ (R04439, EC 1.1.1.86). Catalysed by ketol-acid reductoisomerase: ilvC.
(4) (R)-2,3-Dihydroxy-3-methylbutanoate => 3-Methyl-2-oxobutanoic acid. (R)-2,3-Dihydroxy-3-methylbutanoate <=> 3-Methyl-2-oxobutanoic acid + H2O (R04441, EC 4.2.1.9). Catalysed by dihydroxy-acid dehydratase: ilvD (ASNER_239).
(5) 3-Methyl-2-oxobutanoic acid => L-Valine. Reaction R01214. No gene is listed for this step.
(6) New starting compound: 2-Oxobutanoate => (S)-2-Aceto-2-hydroxybutanoate. Pyruvate + 2-Oxobutanoate <=> (S)-2-Aceto-2-hydroxybutanoate + CO2 (R08648, EC 2.2.1.6). Catalysed by acetolactate synthase I/II/III large subunit: ilvB.
(7) (S)-2-Aceto-2-hydroxybutanoate <=> (R)-3-Hydroxy-3-methyl-2-oxopentanoate (R05069, EC 1.1.1.86). Catalysed by ketol-acid reductoisomerase: ilvC.
(8) (R)-3-Hydroxy-3-methyl-2-oxopentanoate <=> (R)-2,3-Dihydroxy-3-methylpentanoate. (R)-2,3-Dihydroxy-3-methylpentanoate + NADP+ <=> (R)-3-Hydroxy-3-methyl-2-oxopentanoate + NADPH + H+ (R05068, EC 1.1.1.86). Catalysed by ketol-acid reductoisomerase: ilvC.
(9) (R)-2,3-Dihydroxy-3-methylpentanoate => (S)-3-Methyl-2-oxopentanoic acid. (R)-2,3-Dihydroxy-3-methylpentanoate <=> (S)-3-Methyl-2-oxopentanoic acid + H2O (R05070, EC 4.2.1.9). Catalysed by dihydroxy-acid dehydratase: ilvD.
(10) (S)-3-Methyl-2-oxopentanoic acid => L-Isoleucine. Reaction R02199. No gene is listed for this step.

[Isoleucine biosynthesis, pyruvate => 2-oxobutanoate (module M00535, partly present)]
(1) Pyruvate => (R)-2-Methylmalate. Reaction R07399. No gene is listed for this step.
(2) (R)-2-Methylmalate => 2-Methylmaleate. (R)-2-Methylmalate <=> 2-Methylmaleate + H2O (R03896, EC 4.2.1.35). Catalysed by 3-isopropylmalate/(R)-2-methylmalate dehydratase large subunit: leuC; 3-isopropylmalate/(R)-2-methylmalate dehydratase small subunit: leuD.
(3) 2-Methylmaleate => D-erythro-3-Methylmalate. 2-Methylmaleate + H2O <=> D-erythro-3-Methylmalate (R03898, EC 4.2.1.35). Catalysed by 3-isopropylmalate/(R)-2-methylmalate dehydratase large subunit: leuC; 3-isopropylmalate/(R)-2-methylmalate dehydratase small subunit: leuD.
(4) D-erythro-3-Methylmalate => 2-Oxobutanoate. 2-Oxobutanoate + CO2 + NADH + H+ <=> D-erythro-3-Methylmalate + NAD+ (R00994, EC 1.1.1.85). Catalysed by 3-isopropylmalate dehydrogenase: leuB.

[Modules complete in this genome]
  Leucine biosynthesis, 2-oxoisovalerate => 2-oxoisocaproate (M00432)
